16bestgem Fragilariopsis cylindrus: 2,5-xylenol and 3,5-xylenol degradation
Organism: Fragilariopsis cylindrus
3 reactions and 4 genes.

1. (R)-2-Methylmalate hydro-lyase
   (R)-citramalate <-> citraconate + H2O  (cytosol)
   Genes: (FRACYDRAFT_267362) or (FRACYDRAFT_223273)

2. RXN-16949
   3-hydroxy-4-methyl-benzoate + dioxygen + NADH + H+ -> 4-methylgentisate + H2O + NAD+  (cytosol)
   Genes: FRACYDRAFT_242785 and FRACYDRAFT_261236

3. RXN-16950
   3-hydroxy-5-methyl-benzoate + dioxygen + NADH + H+ -> NAD+ + 3-methylgentisate + H2O  (cytosol)
   Genes: FRACYDRAFT_242785 and FRACYDRAFT_261236

Genes: FRACYDRAFT_267362, FRACYDRAFT_223273, FRACYDRAFT_242785, FRACYDRAFT_261236